Pathway: Pentose and glucuronate interconversions - Bordetella avium
KEGG pathway bav00040
Organism: Bordetella avium (Prokaryotes > Bacteria > Betaproteobacteria > Bordetella)
Genes are placed on KEGG's reference pathway by orthology. The organism may not use every step.
Class: Metabolism > Carbohydrate metabolism

Reactions:
* UDP-glucose <=> UDP-glucuronate. UDP-glucose + H2O + 2 NAD+ <=> UDP-glucuronate + 2 NADH + 2 H+ (R00286, EC 1.1.1.22). Catalysed by UDPglucose 6-dehydrogenase: rkpK (BAV3273).
* D-Glucose 1-phosphate => UDP-glucose. UTP + D-Glucose 1-phosphate <=> Diphosphate + UDP-glucose (R00289, EC 2.7.7.9). Catalysed by UTP--glucose-1-phosphate uridylyltransferase: gtaB (BAV2767).
* D-Ribulose 5-phosphate <=> D-Xylulose 5-phosphate (R01529, EC 5.1.3.1). Catalysed by ribulose-phosphate 3-epimerase: rpe (BAV3233).
